Tetrahydrofolylpolyglutamate biosynthesis in Drosophila willistoni

Class: Cofactor biosynthesis. Proteins placed by automatic annotation (unreviewed entries).

Member: tetrahydrofolate synthase (EC 6.3.2.17). Genes: Dwil\GK25512 (Dwil_GK25512, B4NDU2)
  (6S)-5,6,7,8-tetrahydrofolyl-(gamma-L-Glu)(n) + L-glutamate + ATP = (6S)-5,6,7,8-tetrahydrofolyl-(gamma-L-Glu)(n+1) + ADP + phosphate + H(+) [RHEA:10580]
